Pathway: Lysosome - Brevibacillus aydinogluensis
KEGG pathway bayd04142
Organism: Brevibacillus aydinogluensis (Prokaryotes > Bacteria > Bacilli > Brevibacillus)
Genes are placed on KEGG's reference pathway by orthology. The organism may not use every step.
Only part of this genome's gene assignments is listed here.
Class: Cellular Processes > Transport and catabolism

Genes
BSPP4475_14130: Beta-N-acetylglucosaminidase [K01197; EC 3.2.1.35]
BSPP4475_15275: Beta-N-acetylhexosaminidase [K12373; EC 3.2.1.52]
